Isoprenoid biosynthesis in Rickettsia prowazekii Madrid E

Genome GCF_000195735.1 (Alphaproteobacteria); 3 of 18 orthologous groups present.

- GpsA, Glycerol-3-phosphate dehydrogenase (COG0240; EC 1.1.1.94): RP_RS02235 (WP_004599474.1, 316 aa)
  (1) sn-glycerol 3-phosphate + NAD(+) = dihydroxyacetone phosphate + NADH + H(+). (2) sn-glycerol 3-phosphate + NADP(+) = dihydroxyacetone phosphate + NADPH + H(+)
- LldD, Isopentenyl-diphosphate delta-isomerase (COG1304; EC 5.3.3.2): RP_RS02285 (WP_004599487.1, 342 aa)
  isopentenyl diphosphate = dimethylallyl diphosphate
- IspA, Geranylgeranyl pyrophosphate synthase (COG0142; EC 2.5.1.10): RP_RS02420 (WP_004597722.1, 327 aa)
  isopentenyl diphosphate + (2E)-geranyl diphosphate = (2E,6E)-farnesyl diphosphate + diphosphate
Not found in this genome: GlpA (COG0578), DAK1 (COG2376), GldA (COG0371), PksG (COG3425), HMG1 (COG1257), ERG12 (COG1577), ERG8 (COG3890), MVD1 (COG3407), Idi (COG1443), Dxr (COG0743), IspD (COG1211), IspE (COG1947), IspF (COG0245), IspG (COG0821), IspH (COG0761)
